Lanosterol biosynthesis in Thielaviopsis punctulata

Class: Terpene metabolism. Proteins placed by automatic annotation (unreviewed entries).

Sub-pathway: lanosterol from farnesyl diphosphate
Step 1 of 3: squalene synthase (EC 2.5.1.21). Genes: TD95_000437 (A0A0F4ZI83)
  2 (2E,6E)-farnesyl diphosphate + NADPH + H(+) = squalene + 2 diphosphate + NADP(+) [RHEA:32295]
  2 (2E,6E)-farnesyl diphosphate + NADH + H(+) = squalene + 2 diphosphate + NAD(+) [RHEA:32299]
Step 2 of 3: squalene monooxygenase (EC 1.14.14.17). Genes: TD95_002234 (A0A0F4ZEA4)
  squalene + reduced [NADPH--hemoprotein reductase] + O2 = (S)-2,3-epoxysqualene + oxidized [NADPH--hemoprotein reductase] + H2O + H(+) [RHEA:25282]
